Organism: Prosthecobacter gellanilyticus. Proteins placed by automatic annotation (unreviewed entries).

Member: 3-hydroxyacyl-CoA dehydrogenase (EC 1.1.1.35). Genes: fadJ (BGE01nite_50080, A0A512MG55)
  a (3S)-3-hydroxyacyl-CoA + NAD(+) = a 3-oxoacyl-CoA + NADH + H(+) [RHEA:22432]

Pathway: fatty acid beta-oxidation (lipid metabolism) in Prosthecobacter gellanilyticus.
